XMP biosynthesis via de novo pathway in Cohnella lupini

Class: Purine metabolism. Proteins placed by automatic annotation (unreviewed entries).

Sub-pathway: XMP from IMP
Step 1 of 1: IMP dehydrogenase (EC 1.1.1.205). Genes: guaB (DFP95_1263, A0A3D9HUF2)
  IMP + NAD(+) + H2O = XMP + NADH + H(+) [RHEA:11708]
